# Human papillomavirus infection - Nomascus leucogenys (northern white-cheeked gibbon)
KEGG pathway nle05165
Organism: Nomascus leucogenys (northern white-cheeked gibbon) (Eukaryotes > Animals > Mammals > Primates)
The steps and any description are KEGG's general ones. This genome's genes are matched to them by orthology.
Class: Human Diseases > Infectious disease: viral

Interactions and regulation (reference wiring, genes placed by orthology)
- WNT1 group (WNT1, WNT2, WNT2B, WNT3, WNT3A, WNT4, WNT5B, WNT5A, WNT6, WNT7B, WNT7A, WNT8A, WNT8B, WNT9B, WNT9A, WNT10B, WNT10A, WNT11, WNT16) activates FZD7 group (FZD7, FZD1, FZD2, FZD3, FZD4, FZD5, FZD8, FZD6, FZD9, FZD10).
- FZD7 group activates DVL3/DVL2/DVL1.
- DVL3/DVL2/DVL1 inhibits GSK3B.
- The complex of GSK3B + AXIN1/AXIN2 + APC/APC2 inhibits CTNNB1.
- The complex of PARD6A/PARD6B + PRKCI/PRKCZ + CDC42 + PARD3 binds the complex of MAGI1 + PTEN.
- UBE3A inhibits the complex of CRB3 + PATJ + PALS1, the complex of MAGI1 + PTEN and the complex of SCRIB + DLG1/DLG2/DLG3 + LLGL1/LLGL2.
- TLR3 activates TICAM1.
- TICAM1 activates TRAF3.
- TRAF3 activates the complex of IKBKE + TBK1.
- The complex of IKBKE + TBK1 activates IRF3.
- IRF3 induces expression of IFNB1.
- UBE3A activates CTNNB1.
- CTNNB1 binds TERT.
- TERT binds TCF7/TCF7L1/TCF7L2.
- EP300/CREBBP activates TP53.
- TADA3 activates TP53.
- VWF group (VWF, THBS1, THBS2, COMP, THBS4, THBS3, FN1, COL1A2, COL1A1, COL2A1, COL4A2, COL4A6, COL4A5, COL4A4, COL4A3, COL4A1, COL6A3, COL6A5, COL6A6, COL6A1, COL6A2, COL9A3, COL9A1, COL9A2, LAMA2, LAMA1, LAMA5, LAMA3, LAMA4, LAMB1, LAMB2, LAMB3, LAMB4, LAMC1, LAMC2, LAMC3, RELN, SPP1, VTN, TNN, TNR, TNXB, TNC, IBSP, 100583380 [COL6A], 115834119 [COL6A], 100579593 [CHAD], 115830385 [CHAD]) activates the complex of ITGA1 group (ITGA1, ITGA2, ITGA2B, ITGA3, ITGA4, ITGA5, ITGA6, ITGA7, ITGA8, ITGA9, ITGA10, ITGA11, ITGAV) + ITGB1 group (ITGB1, ITGB3, ITGB4, ITGB5, ITGB6, ITGB7, ITGB8).
- TNF activates TNFRSF1A.
- FASLG activates FAS.
- FAS activates FADD.
- FADD activates CASP8.
- CASP8 activates CASP3.
- TRADD activates FADD.
- PTEN inhibits Phosphatidylinositol-3,4,5-trisphosphate.
- Phosphatidylinositol-3,4,5-trisphosphate activates AKT1/AKT2/AKT3.
- AKT1/AKT2/AKT3 inhibits the complex of TSC1 + 100604902 [TSC2]/115831278 [TSC2] and FOXO1.
- AKT1/AKT2/AKT3 inhibits BAD and GSK3B by phosphorylation.
- AKT1/AKT2/AKT3 activates IKBKG/CHUK/IKBKB and MDM2 by phosphorylation.
- AKT1/AKT2/AKT3 indirectly activates VEGFA.
- The complex of TSC1 + 100604902 [TSC2]/115831278 [TSC2] inhibits RHEB.
- RHEB activates MTOR.
- MTOR activates RPS6KB1/RPS6KB2 by phosphorylation.
- MTOR inhibits EIF4EBP1 by phosphorylation.
- IKBKG/CHUK/IKBKB indirectly activates NFKB1/RELA.
- GSK3B inhibits CCND1 by phosphorylation.
- FOXO1 induces expression of CDKN1B and CDKN1A.
- CDKN1A inhibits the complex of CDK2 + CCNE2/CCNE1.
- The complex of CDK2 + CCNE2/CCNE1 activates RB1/RBL1/RBL2.
- RB1/RBL1/RBL2 dissociates from E2F1.
- E2F1 induces expression of CCNA1/CCNA2 and CCNE2/CCNE1.
- CDKN1B inhibits the complex of CDK4/CDK6 + CCND1/CCND2/CCND3 and the complex of CDK2 + CCNE2/CCNE1.
- The complex of CDK4/CDK6 + CCND1/CCND2/CCND3 activates RB1/RBL1/RBL2.
- MDM2 inhibits TP53.
- UBE3A inhibits the complex of TSC1 + 100604902 [TSC2]/115831278 [TSC2] by phosphorylation.
- PPP2CB group (PPP2CB, PPP2CA, PPP2R1A, PPP2R1B, PPP2R2C, PPP2R2A, PPP2R2B, PPP2R2D, PPP2R3C, PPP2R3A, PPP2R5E, PPP2R5D, PPP2R5C, PPP2R5B, PPP2R5A, 115833850 [PPP2R3]) inhibits AKT1/AKT2/AKT3.
- UBE3A inhibits TP53.
- TP53 induces expression of CDKN1B and CDKN1A.
- PSMC1 activates RB1/RBL1/RBL2.
- PDGFRB activates PIK3CD group (PIK3CD, PIK3CB, PIK3CA, PIK3R3, PIK3R2, PIK3R1) and GRB2.
- PIK3CD group activates Phosphatidylinositol-3,4,5-trisphosphate.
- GRB2 activates SOS1/SOS2.
- SOS1/SOS2 activates HRAS/KRAS/NRAS.
- HRAS/KRAS/NRAS activates RAF1.
- RAF1 activates MAP2K1/MAP2K2 by phosphorylation.
- MAP2K1/MAP2K2 activates MAPK3/MAPK1 by phosphorylation.
- EGF activates EGFR.
- EGFR activates GRB2.
- EGFR induces expression of PTGS2.
- EGFR indirectly activates PIK3CD group.
- PTGS2 activates Prostaglandin E2.
- ATP6V1A group (ATP6V1A, ATP6V1B1, ATP6V1B2, ATP6V1C2, ATP6V1C1, ATP6V1D, ATP6V1E1, ATP6V1E2, ATP6V1F, ATP6V1G2, ATP6V1G1, ATP6V1G3, ATP6V1H, TCIRG1, ATP6V0A4, ATP6V0A2, ATP6V0A1, ATP6V0D2, ATP6V0D1, ATP6V0E1, ATP6V0C, ATP6V0B, ATP6AP1, 100590961 [ATPeV0E], 101178102 [ATPeV0C]) inhibits EGFR.
- UBE3A inhibits NFX1.
- NFX1 represses expression of TERT.
- The complex of HDAC1/HDAC2 + CHD4 inhibits IRF1.
- IRF1 induces expression of IFNB1.
- Prostaglandin E2 activates PTGER4.
- PTGER4 activates GNAS/115830355 [GNAS].
- GNAS/115830355 [GNAS] indirectly activates 3',5'-Cyclic AMP.
- 3',5'-Cyclic AMP activates PRKACA/PRKACB/PRKACG.
- PRKACA/PRKACB/PRKACG activates CREB1 group (CREB1, CREB3L3, CREB3L1, CREB3L2, CREB3, CREB3L4, CREB5).
- PRKACA/PRKACB/PRKACG inhibits BAX by phosphorylation.
- CREB1 group induces expression of PTGER4.
- IFNA8 group (IFNA8, IFNA2, IFNA6, IFNB1, 100594907 [IFNA], 100595932 [IFNA], 100596946 [IFNA], 100597288 [IFNA], 100597620 [IFNA], 100597957 [IFNA], 100598307 [IFNA]) activates the complex of IFNAR1 + IFNAR2.
- The complex of IFNAR1 + IFNAR2 activates STAT2.
- The complex of IFNAR1 + IFNAR2 binds JAK1 and TYK2.
- STAT2 binds STAT1.
- STAT1 binds STAT2.
- IRF9 binds the complex of STAT1 + STAT2.
- The complex of STAT1 + STAT2 induces expression of EIF2AK2, OASL, MX1/MX2 and ISG15.
- JAG1 activates NOTCH1 group (NOTCH1, NOTCH2, NOTCH3, NOTCH4).
- LFNG/MFNG/RFNG inhibits NOTCH1 group.
- The complex of NFX1 + PSEN1 indirectly induces expression of NOTCH1 group.
- The complex of NOTCH1 group + RBPJL/115830379 [RBPSUH] + MAML2/MAML3/MAML1 induces expression of HES1 group (HES1, HES7, HES6, HES2, HES3, HES4, HES5) and HEY1/HEY2/HEYL.

Genes
- WNT2 (100600353): protein Wnt-2 [K00182]
- WNT2B (100607954): protein Wnt-2b isoform X2 [K00182]
- WNT3 (100599381): proto-oncogene Wnt-3 [K00312]
- WNT3A (100606846): protein Wnt-3a isoform X2 [K00312]
- WNT4 (100604353): protein Wnt-4 isoform X1 [K00408]
- WNT5B (100596686): protein Wnt-5b [K00444]
- WNT5A (100602014): protein Wnt-5a [K00444]
- WNT6 (100606818): protein Wnt-6 [K00445]
- WNT7B (100579580): protein Wnt-7b isoform X1 [K00572]
- WNT7A (100593900): protein Wnt-7a [K00572]
- WNT8A (100586052): protein Wnt-8a isoform X2 [K00714]
- WNT8B (100603238): protein Wnt-8b [K00714]
- PKM (100600169): pyruvate kinase PKM isoform X1 [K00873; EC 2.7.1.40]
- PIK3CD (100580872): phosphatidylinositol 4,5-bisphosphate 3-kinase catalytic subunit delta isoform isoform X1 [K00922; EC 2.7.1.153]
- PIK3CB (100584384): phosphatidylinositol 4,5-bisphosphate 3-kinase catalytic subunit beta isoform isoform X1 [K00922; EC 2.7.1.153]
- PIK3CA (100588218): phosphatidylinositol 4,5-bisphosphate 3-kinase catalytic subunit alpha isoform [K00922; EC 2.7.1.153]
- WNT9B (100602760): protein Wnt-9b isoform X1 [K01064]
- WNT9A (100606502): protein Wnt-9a [K01064]
- PTEN (100605147): phosphatidylinositol 3,4,5-trisphosphate 3-phosphatase and dual-specificity protein phosphatase PTEN [K01110; EC 3.1.3.16, 3.1.3.48, 3.1.3.67]
- WNT10B (100587640): protein Wnt-10b [K01357]
- WNT10A (100607164): protein Wnt-10a [K01357]
- WNT11 (100594864): protein Wnt-11 [K01384]
- WNT16 (100605294): protein Wnt-16 isoform X1 [K01558]
- APC (100585467): adenomatous polyposis coli protein isoform X3 [K02085]
- APC2 (100602025): adenomatous polyposis coli protein 2 isoform X1 [K02085]
- CDK4 (100594967): cyclin-dependent kinase 4 [K02089; EC 2.7.11.22]
- CDK6 (100602542): cyclin-dependent kinase 6 [K02091; EC 2.7.11.22]
- CTNNB1 (100583002): catenin beta-1 isoform X1 [K02105]
- ATP6V1H (100587992): V-type proton ATPase subunit H isoform X1 [K02144]
- ATP6V1A (100591065): V-type proton ATPase catalytic subunit A [K02145; EC 7.1.2.2]
- ATP6V0D2 (100580060): V-type proton ATPase subunit d 2 [K02146]
- ATP6V0D1 (100583598): V-type proton ATPase subunit d 1 [K02146]
- ATP6V1B1 (100581139): V-type proton ATPase subunit B, kidney isoform [K02147]
- ATP6V1B2 (100589839): V-type proton ATPase subunit B, brain isoform [K02147]
- ATP6V1C2 (100592578): V-type proton ATPase subunit C 2 isoform X1 [K02148]
- ATP6V1C1 (100602458): V-type proton ATPase subunit C 1 [K02148]
- ATP6V1D (100587148): V-type proton ATPase subunit D [K02149]
- ATP6V1E1 (100593410): V-type proton ATPase subunit E 1 [K02150]
- ATP6V1E2 (100607588): V-type proton ATPase subunit E 2 [K02150]
- ATP6V1F (100595027): V-type proton ATPase subunit F isoform X1 [K02151]
- ATP6V1G2 (100581626): V-type proton ATPase subunit G 2 [K02152]
- ATP6V1G1 (100596071): V-type proton ATPase subunit G 1 [K02152]
- ATP6V1G3 (100605208): V-type proton ATPase subunit G 3 isoform X2 [K02152]
- 100590961: V-type proton ATPase subunit e 2 [K02153]
- ATP6V0E1 (100592479): V-type proton ATPase subunit e 1 [K02153]
- TCIRG1 (100583652): V-type proton ATPase 116 kDa subunit a isoform X1 [K02154]
- ATP6V0A4 (100598544): V-type proton ATPase 116 kDa subunit a [K02154]
- ATP6V0A2 (100598741): V-type proton ATPase 116 kDa subunit a isoform X1 [K02154]
- ATP6V0A1 (100603157): V-type proton ATPase 116 kDa subunit a isoform X1 [K02154]
- ATP6V0C (100581942): V-type proton ATPase 16 kDa proteolipid subunit [K02155]
- 101178102: V-type proton ATPase 16 kDa proteolipid subunit-like [K02155]
- AXIN1 (101179424): axin-1 isoform X1 [K02157]
- BAD (101178725): bcl2-associated agonist of cell death [K02158]
- BAX (100593013): apoptosis regulator BAX isoform X1 [K02159]
- CASP3 (100585064): caspase-3 isoform X3 [K02187; EC 3.4.22.56]
- CDK2 (100592796): cyclin-dependent kinase 2 [K02206; EC 2.7.11.22]
- FZD2 (100580071): frizzled-2 [K02235]
- FZD3 (100589994): frizzled-3 [K02329]
- DVL3 (100583216): segment polarity protein dishevelled homolog DVL-3 [K02353]
- DVL2 (100585595): segment polarity protein dishevelled homolog DVL-2 [K02353]
- DVL1 (100593186): segment polarity protein dishevelled homolog DVL-1 isoform X1 [K02353]
- FZD4 (100588311): frizzled-4 [K02354]
- FADD (100607557): FAS-associated death domain protein [K02373]
- FZD5 (100589091): frizzled-5 [K02375]
- FZD8 (100593717): frizzled-8 [K02375]
- FZD6 (100603705): frizzled-6 [K02376]
- FZD7 (100597685): frizzled-7 [K02432]
- FZD1 (100605346): frizzled-1 [K02432]
- NFKB1 (100581655): nuclear factor NF-kappa-B p105 subunit isoform X1 [K02580]
- NOTCH1 (100602494): neurogenic locus notch homolog protein 1 isoform X1 [K02599]
- TCF7 (100595737): LOW QUALITY PROTEIN: transcription factor 7 [K02620]
- PIK3R3 (100591270): phosphatidylinositol 3-kinase regulatory subunit gamma isoform X1 [K02649]
- PIK3R2 (100599301): phosphatidylinositol 3-kinase regulatory subunit beta [K02649]
- PIK3R1 (100605788): phosphatidylinositol 3-kinase regulatory subunit alpha isoform X1 [K02649]
- HRAS (100595274): GTPase HRas isoform X1 [K02833]
- FZD9 (100592375): frizzled-9 [K02842]
- FZD10 (100607762): frizzled-10 [K02842]
- PSMC1 (100594431): 26S proteasome regulatory subunit 4 [K03062]
- GSK3B (100606885): glycogen synthase kinase-3 beta isoform X1 [K03083; EC 2.7.11.26]
- SOS1 (100590165): son of sevenless homolog 1 isoform X1 [K03099]
- SOS2 (100600495): LOW QUALITY PROTEIN: son of sevenless homolog 2 [K03099]
- TBPL1 (100585659): TATA box-binding protein-like protein 1 [K03120]
- TBPL2 (100593579): LOW QUALITY PROTEIN: TATA box-binding protein-like protein 2 [K03120]
- TBP (100607796): TATA-box-binding protein isoform X1 [K03120]
- TNF (100583968): tumor necrosis factor [K03156]
- TNFRSF1A (100581749): tumor necrosis factor receptor superfamily member 1A isoform X4 [K03158]
- TRADD (100607674): tumor necrosis factor receptor type 1-associated DEATH domain protein isoform X1 [K03171]
- TRAF3 (100606382): TNF receptor-associated factor 3 isoform X1 [K03174]
- WNT1 (100587307): proto-oncogene Wnt-1 [K03209]
- PPP2R1A (100598916): serine/threonine-protein phosphatase 2A 65 kDa regulatory subunit A alpha isoform [K03456]
- PPP2R1B (100605248): LOW QUALITY PROTEIN: serine/threonine-protein phosphatase 2A 65 kDa regulatory subunit A beta isoform [K03456]
- ATP6V0B (100597955): V-type proton ATPase 21 kDa proteolipid subunit [K03661]
- ATP6AP1 (100593870): V-type proton ATPase subunit S1 [K03662]
- VWF (100580759): von Willebrand factor [K03900]
- PARD3 (100592712): partitioning defective 3 homolog isoform X1 [K04237]
- PTGER4 (100594164): prostaglandin E2 receptor EP4 subtype [K04261]
- PRKACA (100579779): cAMP-dependent protein kinase catalytic subunit alpha [K04345; EC 2.7.11.11]
- PRKACB (100583577): cAMP-dependent protein kinase catalytic subunit beta isoform X8 [K04345; EC 2.7.11.11]
- PRKACG (100607741): LOW QUALITY PROTEIN: cAMP-dependent protein kinase catalytic subunit gamma [K04345; EC 2.7.11.11]
- PPP2R2C (100583131): protein phosphatase 2, regulatory subunit B, gamma isoform X5 [K04354]
- PPP2R2A (100583311): serine/threonine-protein phosphatase 2A 55 kDa regulatory subunit B alpha isoform isoform X1 [K04354]
- PPP2R2B (100584267): serine/threonine-protein phosphatase 2A 55 kDa regulatory subunit B beta isoform isoform X2 [K04354]
- PPP2R2D (100585667): serine/threonine-protein phosphatase 2A 55 kDa regulatory subunit B delta isoform isoform X1 [K04354]
- EGF (100588963): pro-epidermal growth factor isoform X1 [K04357]
- EGFR (100597255): epidermal growth factor receptor isoform X1 [K04361; EC 2.7.10.1]
- GRB2 (100588468): growth factor receptor-bound protein 2 [K04364]
- RAF1 (100582599): RAF proto-oncogene serine/threonine-protein kinase isoform X1 [K04366; EC 2.7.11.1]
- MAP2K1 (100579506): dual specificity mitogen-activated protein kinase kinase 1 [K04368; EC 2.7.12.2]
- MAP2K2 (100591827): dual specificity mitogen-activated protein kinase kinase 2 [K04369; EC 2.7.12.2]
- MAPK3 (100584480): mitogen-activated protein kinase 3 [K04371; EC 2.7.11.24]
- MAPK1 (100600574): mitogen-activated protein kinase 1 [K04371; EC 2.7.11.24]
- PPP2CB (100585393): serine/threonine-protein phosphatase 2A catalytic subunit beta isoform [K04382; EC 3.1.3.16]
- PPP2CA (100596525): serine/threonine-protein phosphatase 2A catalytic subunit alpha isoform [K04382; EC 3.1.3.16]
- AXIN2 (100589482): axin-2 isoform X1 [K04385]
- FASLG (100597719): tumor necrosis factor ligand superfamily member 6 isoform X1 [K04389]
- FAS (100580318): tumor necrosis factor receptor superfamily member 6 isoform X1 [K04390]
- CDC42 (100605245): cell division control protein 42 homolog isoform X1 [K04393]
- CASP8 (100586183): caspase-8 isoform X1 [K04398; EC 3.4.22.61]
- TP53 (100583326): cellular tumor antigen p53 [K04451]
- AKT1 (100587109): RAC-alpha serine/threonine-protein kinase [K04456; EC 2.7.11.1]
- AKT2 (100587864): RAC-beta serine/threonine-protein kinase isoform X1 [K04456; EC 2.7.11.1]
- AKT3 (100604331): RAC-gamma serine/threonine-protein kinase isoform X1 [K04456; EC 2.7.11.1]
- CHUK (100596225): inhibitor of nuclear factor kappa-B kinase subunit alpha isoform X1 [K04467; EC 2.7.11.10]
- TCF7L1 (100601518): transcription factor 7-like 1 [K04490]
- TCF7L2 (100605701): transcription factor 7-like 2 isoform X1 [K04491]
- EP300 (100589381): histone acetyltransferase p300 [K04498; EC 2.3.1.48]
- CREBBP (100596998): CREB-binding protein isoform X1 [K04498; EC 2.3.1.48]
- CCND1 (100605736): G1/S-specific cyclin-D1 [K04503]
- PSEN1 (100586383): presenilin-1 isoform X1 [K04505; EC 3.4.23.-]
- GNAS (101176289): guanine nucleotide-binding protein G(s) subunit alpha isoform X7 [K04632]
- 115830355: neuroendocrine secretory protein 55 [K04632]
- THBS2 (100580032): thrombospondin-2 [K04659]
- COMP (100582320): cartilage oligomeric matrix protein [K04659]
- THBS4 (100588927): thrombospondin-4 isoform X1 [K04659]
- THBS3 (100593174): thrombospondin-3 isoform X1 [K04659]
- RBL1 (100599163): retinoblastoma-like protein 1 [K04681]
- RPS6KB1 (100593862): ribosomal protein S6 kinase beta-1 isoform X1 [K04688; EC 2.7.11.1]
- RPS6KB2 (100606492): ribosomal protein S6 kinase beta-2 isoform X1 [K04688; EC 2.7.11.1]
- IRF9 (100602600): interferon regulatory factor 9 [K04693]
- RELA (100588439): transcription factor p65 [K04735]
- PDGFRB (100597894): platelet-derived growth factor receptor beta [K05089; EC 2.7.10.1]
- IFNAR1 (100583382): interferon alpha/beta receptor 1 [K05130]
- IFNAR2 (100599809): interferon alpha/beta receptor 2 isoform X1 [K05131]
- TLR3 (100593360): toll-like receptor 3 [K05401]
- TBK1 (100582856): serine/threonine-protein kinase TBK1 [K05410; EC 2.7.11.10]
- IRF3 (100603099): interferon regulatory factor 3 isoform X1 [K05411]
- 100594907: interferon alpha-1/13 [K05414]
- IFNA8 (100595254): interferon alpha-8 [K05414]
- IFNA2 (100595585): interferon alpha-2 [K05414]
- 100595932: interferon alpha-1/13 [K05414]
- IFNA6 (100596272): interferon alpha-6 [K05414]
- 100596946: interferon alpha-5 [K05414]
- 100597288: interferon alpha-14 [K05414]
- 100597620: interferon alpha-4 [K05414]
- 100597957: interferon alpha-10-like [K05414]
- 100598307: interferon alpha-10 [K05414]
- IFNB1 (100598986): interferon beta [K05415]
- VEGFA (100601396): vascular endothelial growth factor A isoform X1 [K05448]
- MAGI1 (100581639): membrane-associated guanylate kinase, WW and PDZ domain-containing protein 1 isoform X1 [K05631]
- LAMC1 (100607126): laminin subunit gamma-1 [K05635]
- LAMB1 (100581721): laminin subunit beta-1 [K05636]
- LAMA2 (100583654): laminin subunit alpha-2 [K05637]
- LAMA1 (100591959): laminin subunit alpha-1 [K05637]
- FN1 (100601303): fibronectin isoform X2 [K05717]
- ITGB1 (100595108): integrin beta-1 [K05719]
- PXN (100587836): paxillin isoform X1 [K05760]
- TICAM1 (100588929): TIR domain-containing adapter molecule 1 [K05842]
- CREB1 (100586647): cyclic AMP-responsive element-binding protein 1 isoform X2 [K05870]
- LFNG (100590152): beta-1,3-N-acetylglucosaminyltransferase lunatic fringe isoform X1 [K05948; EC 2.4.1.222]
- MFNG (100599575): beta-1,3-N-acetylglucosaminyltransferase manic fringe isoform X1 [K05948; EC 2.4.1.222]
- RFNG (100603704): beta-1,3-N-acetylglucosaminyltransferase radical fringe isoform X1 [K05948; EC 2.4.1.222]
- JAG1 (100590989): protein jagged-1 [K06052]
- RBPJL (100595868): recombining binding protein suppressor of hairless [K06053]
- 115830379: recombining binding protein suppressor of hairless [K06053]
- HES1 (100603131): transcription factor HES-1 [K06054]
- HES5 (115832989): transcription factor HES-5 isoform X1 [K06055]
- MAML2 (100588308): mastermind [K06061]
- MAML3 (100597146): mastermind [K06061]
- MAML1 (100607917): mastermind [K06061]
- HDAC1 (100591033): histone deacetylase 1 isoform X3 [K06067; EC 3.5.1.98]
- HDAC2 (100591684): histone deacetylase 2 isoform X1 [K06067; EC 3.5.1.98]
- PRKCI (100599635): protein kinase C iota type isoform X1 [K06069; EC 2.7.11.13]
- CRB3 (100594803): protein crumbs homolog 3 isoform X2 [K06090]
- PALS1 (100588054): MAGUK p55 subfamily member 5 isoform X1 [K06091]
- PATJ (100591308): inaD-like protein [K06092]
- PARD6A (100586482): partitioning defective 6 homolog alpha isoform X6 [K06093]
- PARD6B (100597121): partitioning defective 6 homolog beta [K06093]
- LLGL1 (100594687): lethal(2) giant larvae protein homolog 1 isoform X1 [K06094]
- LLGL2 (101179420): lethal(2) giant larvae protein homolog 2 isoform X1 [K06094]
- COL1A2 (100595865): collagen alpha-2(I) chain [K06236]
- COL1A1 (100604090): collagen alpha-1(I) chain [K06236]
- COL4A2 (100584285): collagen alpha-2(IV) chain [K06237]
- COL4A6 (100587255): collagen alpha-6(IV) chain isoform X3 [K06237]
- COL4A5 (100588259): collagen alpha-5(IV) chain [K06237]
- COL4A4 (100598507): collagen alpha-4(IV) chain [K06237]
- COL4A3 (100598848): collagen alpha-3(IV) chain [K06237]
- COL4A1 (100603791): collagen alpha-1(IV) chain isoform X1 [K06237]
- 100583380: collagen alpha-4(VI) chain-like [K06238]
- COL6A3 (100590247): collagen alpha-3(VI) chain isoform X1 [K06238]
- COL6A5 (100598572): collagen alpha-5(VI) chain isoform X2 [K06238]
- COL6A6 (100600267): collagen alpha-6(VI) chain [K06238]
- COL6A1 (100602363): collagen alpha-1(VI) chain [K06238]
- COL6A2 (100602701): LOW QUALITY PROTEIN: collagen alpha-2(VI) chain [K06238]
- 115834119: LOW QUALITY PROTEIN: collagen alpha-2(VI) chain-like [K06238]
- LAMA5 (100581144): laminin subunit alpha-5 isoform X1 [K06240]
- LAMA3 (100601935): laminin subunit alpha-3 isoform X1 [K06240]
- LAMA4 (100587786): laminin subunit alpha-4 [K06241]
- LAMB2 (100591482): laminin subunit beta-2 isoform X1 [K06243]
- LAMB3 (100593136): laminin subunit beta-3 [K06244]
- LAMB4 (100581377): laminin subunit beta-4 isoform X1 [K06245]
- LAMC2 (100581925): laminin subunit gamma-2 [K06246]
- LAMC3 (100602023): laminin subunit gamma-3 [K06247]
- 100579593: chondroadherin [K06248]
- 115830385: chondroadherin [K06248]
- RELN (100593340): reelin [K06249; EC 3.4.21.-]
- SPP1 (100594369): secreted phosphoprotein 1 [K06250]
- VTN (100592274): vitronectin [K06251]
- TNN (100580126): tenascin-N isoform X1 [K06252]
- TNR (100581667): tenascin-R isoform X1 [K06252]
- TNXB (100597679): tenascin-X isoform X1 [K06252]
- TNC (100598677): tenascin [K06252]
- IBSP (100581052): integrin binding sialoprotein [K06253]
- ITGA2B (100601385): integrin alpha-IIb [K06476]
- ITGA1 (100587675): integrin alpha-1 [K06480]
- ITGA2 (100588661): integrin alpha-2 isoform X1 [K06481]
- ITGA3 (100596503): integrin alpha-3 isoform X1 [K06482]
- ITGA4 (100602993): integrin alpha-4 isoform X1 [K06483]
- ITGA5 (100606925): integrin alpha-5 [K06484]
- ITGA6 (100600735): integrin alpha-6 isoform X2 [K06485]
- ITGAV (100604485): integrin alpha-V isoform X1 [K06487]
- ITGB3 (100593791): integrin beta-3 [K06493]
- ITGB4 (100606975): integrin beta-4 isoform X1 [K06525]
- ITGA7 (100589979): integrin alpha-7 isoform X1 [K06583]
- ITGA8 (100603717): integrin alpha 8 [K06584]
- ITGA9 (100595679): integrin alpha 9 [K06585]
- ITGA10 (100590974): integrin alpha 10 [K06586]
- ITGA11 (100589734): integrin alpha 11 [K06587]
- ITGB5 (100592156): integrin beta-5 isoform X1 [K06588]
- ITGB6 (100601748): integrin beta-6 isoform X2 [K06589]
- ITGB7 (100590097): integrin beta-7 [K06590]
- ITGB8 (100589408): integrin beta-8 [K06591]
- RB1 (100588629): retinoblastoma-associated protein [K06618]
- CDKN1B (100589956): cyclin-dependent kinase inhibitor 1B [K06624]
- CDKN1A (100599083): cyclin-dependent kinase inhibitor 1 [K06625]
- CCNE2 (100602200): G1/S-specific cyclin-E2 [K06626]
- CCNE1 (100607751): G1/S-specific cyclin-E1 [K06626]
- CCNA1 (100594705): cyclin-A1 isoform X3 [K06627]
- CCNA2 (105740029): cyclin-A2 [K06627]
- ATR (100598462): serine/threonine-protein kinase ATR [K06640; EC 2.7.11.1]
- MDM2 (100601465): E3 ubiquitin-protein ligase Mdm2 isoform X2 [K06643; EC 2.3.2.27]
- 100579523: LOW QUALITY PROTEIN: HLA class I histocompatibility antigen, B-67 alpha chain [K06751]
- 100587765: HLA class I histocompatibility antigen, A-3 alpha chain [K06751]
- 100588639: LOW QUALITY PROTEIN: HLA class I histocompatibility antigen, A-11 alpha chain-like [K06751]
- 100591000: LOW QUALITY PROTEIN: HLA class I histocompatibility antigen, alpha chain G-like [K06751]
- 100592911: popy class I histocompatibility antigen, alpha chain E isoform X1 [K06751]
- 100602874: HLA class I histocompatibility antigen, B-46 alpha chain-like [K06751]
- 115830427: patr class I histocompatibility antigen, CH28 alpha chain isoform X1 [K06751]
- FOXO1 (100594615): forkhead box protein O1 [K07201]
- MTOR (100594291): serine/threonine-protein kinase mTOR isoform X1 [K07203; EC 2.7.11.1]
- EIF4EBP1 (105740136): eukaryotic translation initiation factor 4E-binding protein 1 [K07205]
- TSC1 (100587112): hamartin isoform X2 [K07206]
- 100604902: tuberin isoform X1 [K07207]
- 115831278: tuberin isoform X1 [K07207]
- RHEB (100598486): GTP-binding protein Rheb [K07208]
- IKBKB (100588081): inhibitor of nuclear factor kappa-B kinase subunit beta isoform X1 [K07209; EC 2.7.11.10]
- IKBKG (100603768): NF-kappa-B essential modulator isoform X1 [K07210]
- IKBKE (100605137): inhibitor of nuclear factor kappa-B kinase subunit epsilon [K07211; EC 2.7.11.10]
- KRAS (100593773): GTPase KRas isoform X1 [K07827]
- NRAS (100592103): GTPase NRas [K07828]
- COL9A3 (100584023): collagen type IX alpha [K08131]
- COL9A1 (100601529): collagen type IX alpha [K08131]
- COL9A2 (100605476): collagen type IX alpha [K08131]
- CSNK1A1L (100585848): casein kinase I [K08957; EC 2.7.11.1]
- CSNK1A1 (100595404): casein kinase I isoform X3 [K08957; EC 2.7.11.1]
- CREB5 (100600059): cyclic AMP-responsive element-binding protein 5 isoform X1 [K09047]
- CREB3L3 (100592170): cyclic AMP-responsive element-binding protein 3-like protein 3 isoform X1 [K09048]
- CREB3L1 (100594080): cyclic AMP-responsive element-binding protein 3-like protein 1 [K09048]
- CREB3L2 (100595943): cyclic AMP-responsive element-binding protein 3-like protein 2 [K09048]
- CREB3 (100597876): cyclic AMP-responsive element-binding protein 3 [K09048]
- CREB3L4 (100603387): cyclic AMP-responsive element-binding protein 3-like protein 4 isoform X1 [K09048]
- HES7 (100586543): hairy and enhancer of split 2/6/7 [K09087]
- HES6 (115832458): hairy and enhancer of split 2/6/7 [K09087]
- HES2 (115833003): hairy and enhancer of split 2/6/7 [K09087]
- HES3 (100584477): hairy and enhancer of split 3 [K09088]
- HES4 (115833015): hairy and enhancer of split 4 [K09089]
- HEY1 (100580851): hairy/enhancer-of-split related with YRPW motif protein 1 isoform X2 [K09091]
- HEY2 (100587093): hairy/enhancer-of-split related with YRPW motif protein 2 [K09091]
- HEYL (100602780): hairy/enhancer-of-split related with YRPW motif-like protein isoform X1 [K09091]
- IRF1 (100596944): interferon regulatory factor 1 [K09444]
- CCND2 (100585770): G1/S-specific cyclin-D2 [K10151]
- CCND3 (100580170): G1/S-specific cyclin-D3 isoform X1 [K10152]
- 100602375: tubulin gamma-1 chain [K10389]
- TUBG2 (100603507): tubulin gamma-2 chain isoform X4 [K10389]
- UBE3A (100585799): ubiquitin-protein ligase E3A isoform X2 [K10587; EC 2.3.2.26]
- UBR4 (100599265): E3 ubiquitin-protein ligase UBR4 isoform X1 [K10691; EC 2.3.2.27]
- TERT (101175959): telomerase reverse transcriptase isoform X1 [K11126; EC 2.7.7.49]
- JAK1 (100588162): tyrosine-protein kinase JAK1 isoform X1 [K11217; EC 2.7.10.2]
- TYK2 (100595901): non-receptor tyrosine-protein kinase TYK2 isoform X1 [K11219; EC 2.7.10.2]
- STAT1 (100596344): signal transducer and activator of transcription 1-alpha/beta [K11220]
- STAT2 (100585171): signal transducer and activator of transcription 2 isoform X1 [K11221]
- TADA3 (100595970): transcriptional adapter 3 [K11315]
- PPP2R3C (100597427): serine/threonine-protein phosphatase 2A regulatory subunit B'' subunit gamma isoform X1 [K11583]
- PPP2R3A (100600043): serine/threonine-protein phosphatase 2A regulatory subunit B'' subunit alpha [K11583]
- 115833850: serine/threonine-protein phosphatase 2A regulatory subunit B'' subunit beta-like [K11583]
- PPP2R5E (100592661): serine/threonine-protein phosphatase 2A 56 kDa regulatory subunit epsilon isoform [K11584]
- PPP2R5D (100600164): serine/threonine-protein phosphatase 2A 56 kDa regulatory subunit delta isoform isoform X1 [K11584]
- PPP2R5C (100600883): serine/threonine-protein phosphatase 2A 56 kDa regulatory subunit gamma isoform isoform X4 [K11584]
- PPP2R5B (100602668): serine/threonine-protein phosphatase 2A 56 kDa regulatory subunit beta isoform isoform X1 [K11584]
- PPP2R5A (100605694): serine/threonine-protein phosphatase 2A 56 kDa regulatory subunit alpha isoform [K11584]
- CHD4 (100589104): chromodomain-helicase-DNA-binding protein 4 isoform X1 [K11643; EC 5.6.2.-]
- PTGS2 (100591090): prostaglandin G/H synthase 2 [K11987; EC 1.14.99.1]
- DLG2 (100590895): disks large homolog 2 isoform X18 [K12075]
- DLG1 (100603856): disks large homolog 1 isoform X20 [K12076]
- ISG15 (115833016): ubiquitin-like protein ISG15 [K12159]
- NFX1 (100590740): transcriptional repressor NF-X1 [K12236]
- NHERF1 (100606650): Na(+)/H(+) exchange regulatory cofactor NHE-RF1 [K13365]
- BCAP31 (100592059): B-cell receptor-associated protein 31 [K14009]
- BAK1 (100588483): bcl-2 homologous antagonist/killer isoform X1 [K14021]
- OASL (100587823): 2'-5'-oligoadenylate synthase-like protein [K14608]
- MX1 (100596619): interferon-induced GTP-binding protein Mx1 [K14754]
- MX2 (100598774): interferon-induced GTP-binding protein Mx2 [K14754]
- SCRIB (100607109): protein scribble homolog isoform X1 [K16175]
- EIF2AK2 (100579484): interferon-induced, double-stranded RNA-activated protein kinase [K16195; EC 2.7.11.1]
- RBL2 (100595276): retinoblastoma-like protein 2 [K16332]
- THBS1 (100603886): thrombospondin-1 [K16857]
- E2F1 (100601097): transcription factor E2F1 [K17454]
- PRKCZ (100585698): protein kinase C zeta type isoform X1 [K18952; EC 2.7.11.13]
- COL2A1 (100588525): collagen type II alpha [K19719]
- NOTCH2 (100584613): neurogenic locus notch homolog protein 2 isoform X1 [K20994]
- NOTCH3 (100590691): neurogenic locus notch homolog protein 3 [K20995]
- NOTCH4 (100600732): neurogenic locus notch homolog protein 4 [K20996]
- DLG3 (100583755): disks large homolog 3 isoform X1 [K21098]
